One subsystem of AGORA2 Enterococcus faecalis ERR1203927, a genome-scale metabolic model of Enterococcus faecalis ERR1203927, version 2.01: 10 reactions and 17 genes.

- N-acetyl-D-glucosamine + ATP => N-acetyl-D-glucosamine 6-phosphate(2-) + ADP + H+ in the cytosol. N-Acetylglucosamine Kinase (EC 2.7.1.59), no gene assigned.
- N-acetyl-D-glucosamine 6-phosphate(2-) + H2O => Acetate + D-Glucosamine 6-phosphate in the cytosol. N-Acetylglucosamine-6-Phosphate Deacetylase (EC 3.5.1.25), encoded by ERR1203927.contigs.RAST.CDS.541 or ERR1203927.contigs.RAST.CDS.2243.
- D-Glucosamine 6-phosphate + H2O => D-Fructose 6-phosphate + Ammonium in the cytosol. Glucosamine-6-Phosphate Deaminase (EC 3.5.99.6), encoded by ERR1203927.contigs.RAST.CDS.1495 or ERR1203927.contigs.RAST.CDS.1480.
- D-Fructose 6-phosphate + L-glutamine => D-Glucosamine 6-phosphate + L-glutamate in the cytosol. Glutamine-Fructose-6-Phosphate Transaminase (EC 2.6.1.16), encoded by ERR1203927.contigs.RAST.CDS.1102 or ERR1203927.contigs.RAST.CDS.1798.
- N-Acetyl-D-glucosamine 1-phosphate + H+ + UTP => Diphosphate + UDP-N-acetyl-alpha-D-glucosamine(2-) in the cytosol. UDP-N-Acetylglucosamine Diphosphorylase (EC 2.7.7.23), encoded by ERR1203927.contigs.RAST.CDS.1074 and ERR1203927.contigs.RAST.CDS.1074.
- UDP-N-acetyl-alpha-D-glucosamine(2-) <=> UDP-N-acetyl-D-mannosamine in the cytosol. UDP-N-acetylglucosamine 2-epimerase (EC 5.1.3.14), encoded by ERR1203927.contigs.RAST.CDS.899.
- UDP-N-acetyl-D-mannosamine + Undecaprenyl diphospho N-acetyl-glucosamine <=> N-Acetyl-beta-D-mannosaminyl-1,4-N-acetyl-D- glucosaminyldiphosphoundecaprenol + H+ + UDP in the cytosol. beta-1,4-N-acetylmannosaminyltransferase (EC 2.4.1.187), encoded by ERR1203927.contigs.RAST.CDS.2102.
- H2O + UDP-N-acetyl-alpha-D-glucosamine(2-) <=> N-acetyl-D-mannosamine + H+ + UDP in the cytosol. UDP-N-acetyl-D-glucosamine 2-epimerase (Hydrolysis) (EC 3.2.1.183, 5.1.3.14, 5.1.3.7), encoded by ERR1203927.contigs.RAST.CDS.899.
- UDP-N-acetyl-alpha-D-glucosamine(2-) <=> UDP-N-acetyl-D-galactosamine(2-) in the cytosol. UDP-N-Acetylglucosamine 4-Epimerase (EC 5.1.3.7), encoded by ERR1203927.contigs.RAST.CDS.27 or ERR1203927.contigs.RAST.CDS.704 or ERR1203927.contigs.RAST.CDS.101 or ERR1203927.contigs.RAST.CDS.2454 or ERR1203927.contigs.RAST.CDS.1785 or ERR1203927.contigs.RAST.CDS.2000.
- Phosphoenolpyruvate + UDP-N-acetyl-alpha-D-glucosamine(2-) <=> phosphate + UDP-N-acetyl-3-O-(1-carboxyvinyl)-D-glucosamine in the cytosol. UDP-N-acetylglucosamine 1-carboxyvinyltransferase (EC 2.5.1.7), encoded by ERR1203927.contigs.RAST.CDS.2562 or ERR1203927.contigs.RAST.CDS.2098.

Subsystem: Aminosugar metabolism